# Carbohydrate metabolism > fermentation > lactic acid fermentation

Organism: Fragaria vesca
Source: MapMan bin assignment (PLAZA 5.0)

Carbohydrate metabolism > fermentation > lactic acid fermentation > L-lactate dehydrogenase (1):
FvH4_5g00090

Identifier: 3.11.2
Parent bin: Carbohydrate metabolism > fermentation
Child terms with annotated genes: Carbohydrate metabolism > fermentation > lactic acid fermentation > L-lactate dehydrogenase (1)
